# Nucleotide excision repair - Thiothrix subterranea
KEGG pathway tsb03420
Organism: Thiothrix subterranea (Prokaryotes > Bacteria > other Gammaproteobacteria > Thiothrix)
The steps and any description are KEGG's general ones. This genome's genes are matched to them by orthology.
Class: Genetic Information Processing > Replication and repair

## Genes
- mfd (HMY34_01335): transcription-repair coupling factor [K03723; EC 5.6.2.4]
- uvrA (HMY34_18370): excinuclease ABC subunit UvrA [K03701]
- uvrB (HMY34_17645): excinuclease ABC subunit B [K03702]
- uvrC (HMY34_01135): excinuclease ABC subunit UvrC [K03703]
- uvrD (HMY34_11450): DNA helicase II [K03657; EC 5.6.2.4]
- polA (HMY34_08005): DNA polymerase I [K02335; EC 2.7.7.7]
- ligA (HMY34_16400): NAD-dependent DNA ligase LigA [K01972; EC 6.5.1.2]
